Organism: Acidiphilium rubrum. Proteins placed by automatic annotation (unreviewed entries).

Sub-pathway: 2-hydroxy-3-oxobutyl phosphate from D-ribulose 5-phosphate
Step 1 of 1: 3,4-dihydroxy-2-butanone-4-phosphate synthase (EC 4.1.99.12). Genes: ribB (SAMN05421828_104181, A0A8G2FCM6)
  D-ribulose 5-phosphate = (2S)-2-hydroxy-3-oxobutyl phosphate + formate + H(+) [RHEA:18457]

Sub-pathway: 5-amino-6-(D-ribitylamino)uracil from GTP
Step 1 of 4: GTP cyclohydrolase II (EC 3.5.4.25). Genes: ribA (SAMN05421828_101218, A0A8G2CHN7)
  GTP + 4 H2O = 2,5-diamino-6-hydroxy-4-(5-phosphoribosylamino)-pyrimidine + formate + 2 phosphate + 3 H(+) [RHEA:23704]
Step 2 of 4: diaminohydroxyphosphoribosylaminopyrimidine deaminase (EC 3.5.4.26); 5-amino-6-(5-phosphoribosylamino)uracil reductase (EC 1.1.1.193). Genes: SAMN05421828_104179 (A0A8G2CJ45)
  2,5-diamino-6-hydroxy-4-(5-phosphoribosylamino)-pyrimidine + H2O + H(+) = 5-amino-6-(5-phospho-D-ribosylamino)uracil + NH4(+) [RHEA:21868]
  5-amino-6-(5-phospho-D-ribitylamino)uracil + NADP(+) = 5-amino-6-(5-phospho-D-ribosylamino)uracil + NADPH + H(+) [RHEA:17845]

Sub-pathway: riboflavin from 2-hydroxy-3-oxobutyl phosphate and 5-amino-6-(D-ribitylamino)uracil
Step 1 of 2: 6,7-dimethyl-8-ribityllumazine synthase (EC 2.5.1.78). Genes: ribH (SAMN05421828_104182, A0A8G2FFL8)
  (2S)-2-hydroxy-3-oxobutyl phosphate + 5-amino-6-(D-ribitylamino)uracil = 6,7-dimethyl-8-(1-D-ribityl)lumazine + phosphate + 2 H2O + H(+) [RHEA:26152]

Pathway: riboflavin biosynthesis (cofactor biosynthesis) in Acidiphilium rubrum.
